Pathway: Glyoxylate and dicarboxylate metabolism - Burkholderia lata
KEGG pathway bur00630
Organism: Burkholderia lata (Prokaryotes > Bacteria > Betaproteobacteria > Burkholderia)
The steps and any description are KEGG's general ones. This genome's genes are matched to them by orthology.
Class: Metabolism > Carbohydrate metabolism

## Glyoxylate cycle (module M00012, complete in this genome)
1) Acetyl-CoA + Oxaloacetate <=> Citrate. Citrate + CoA <=> Acetyl-CoA + H2O + Oxaloacetate (R00351, EC 2.3.3.1). Catalysed by citrate synthase: Bcep18194_B2147, Bcep18194_B1148.
2) Citrate <=> cis-Aconitate. Citrate <=> cis-Aconitate + H2O (R01325, EC 4.2.1.3). Catalysed by aconitate hydratase: Bcep18194_B2158; aconitate hydratase 2 / 2-methylisocitrate dehydratase: Bcep18194_B1125.
3) cis-Aconitate <=> Isocitrate. Isocitrate <=> cis-Aconitate + H2O (R01900, EC 4.2.1.3). Catalysed by aconitate hydratase: Bcep18194_B2158; aconitate hydratase 2 / 2-methylisocitrate dehydratase: Bcep18194_B1125.
4) Isocitrate => Glyoxylate. Isocitrate <=> Succinate + Glyoxylate (R00479, EC 4.1.3.1). Catalysed by isocitrate/methylisocitrate lyase: Bcep18194_B0610, Bcep18194_A5357.
5) Acetyl-CoA + Glyoxylate <=> (S)-Malate. (S)-Malate + CoA <=> Acetyl-CoA + H2O + Glyoxylate (R00472, EC 2.3.3.9). Catalysed by malate synthase: Bcep18194_B0029, Bcep18194_A5361.
6) (S)-Malate <=> Oxaloacetate. (S)-Malate + NAD+ <=> Oxaloacetate + NADH + H+ (R00342, EC 1.1.1.37). Catalysed by malate dehydrogenase: Bcep18194_B2154.

## Photorespiration (module M00532, partly present)
1) D-Ribulose 1,5-bisphosphate => 2-Phosphoglycolate + 3-Phospho-D-glycerate. Reaction R03140. No gene is listed for this step.
2) 2-Phosphoglycolate => Glycolate. 2-Phosphoglycolate + H2O <=> Glycolate + Orthophosphate (R01334, EC 3.1.3.18). Catalysed by phosphoglycolate phosphatase: Bcep18194_B0841, Bcep18194_B0962, Bcep18194_A3622, Bcep18194_A4225.
3) Glycolate + Oxygen <=> Glyoxylate + Hydrogen peroxide (R00475, EC 1.1.3.15). Catalysed by glycolate dehydrogenase FAD-linked subunit: Bcep18194_B0033, Bcep18194_A3820; glycolate dehydrogenase FAD-binding subunit: Bcep18194_A3819, Bcep18194_B0032; glycolate dehydrogenase iron-sulfur subunit: Bcep18194_A3818, Bcep18194_B0031.
4) Hydrogen peroxide => Oxygen. 2 Hydrogen peroxide <=> Oxygen + 2 H2O (R00009, EC 1.11.1.6). Catalysed by catalase: Bcep18194_B2194, Bcep18194_A3196, Bcep18194_C7513.
5) From the product of step 3: Glyoxylate + L-Glutamate => 2-Oxoglutarate + Glycine. Glycine + 2-Oxoglutarate <=> Glyoxylate + L-Glutamate (R00372, EC 2.6.1.44). Catalysed by alanine-glyoxylate transaminase / serine-glyoxylate transaminase / serine-pyruvate transaminase: Bcep18194_B3022.
  Alternative to step 5: Glyoxylate => Glycine. L-Alanine + Glyoxylate <=> Pyruvate + Glycine (R00369, EC 2.6.1.44). Catalysed by alanine-glyoxylate transaminase / serine-glyoxylate transaminase / serine-pyruvate transaminase: Bcep18194_B3022.
6) Glycine => L-Serine. 5,10-Methylenetetrahydrofolate + Glycine + H2O <=> Tetrahydrofolate + L-Serine (R00945, EC 2.1.2.1). Catalysed by glycine hydroxymethyltransferase: Bcep18194_B2754, Bcep18194_B0571, Bcep18194_A3895.
7) L-Serine + Glyoxylate <=> Hydroxypyruvate + Glycine (R00588, EC 2.6.1.45). Catalysed by alanine-glyoxylate transaminase / serine-glyoxylate transaminase / serine-pyruvate transaminase: Bcep18194_B3022.
8) Hydroxypyruvate => D-Glycerate. D-Glycerate + NAD+ <=> Hydroxypyruvate + NADH + H+ (R01388, EC 1.1.1.29, 1.1.1.81). Catalysed by glycerate dehydrogenase: Bcep18194_A4851; glyoxylate/hydroxypyruvate/2-ketogluconate reductase: Bcep18194_A5027, Bcep18194_A4216; glyoxylate/hydroxypyruvate reductase: Bcep18194_A6308. Alternatively: D-Glycerate + NADP+ <=> Hydroxypyruvate + NADPH + H+ (R01392, EC 1.1.1.79, 1.1.1.81). Catalysed by glyoxylate/hydroxypyruvate/2-ketogluconate reductase: Bcep18194_A5027, Bcep18194_A4216; glyoxylate/hydroxypyruvate reductase: Bcep18194_A6308.
9) D-Glycerate => 3-Phospho-D-glycerate. Reaction R01514. No gene is listed for this step.
10) From the product of step 7: Glycine => Ammonia. Glycine + Tetrahydrofolate + NAD+ <=> 5,10-Methylenetetrahydrofolate + Ammonia + CO2 + NADH + H+ (R01221, EC 1.4.1.27). Catalysed by glycine cleavage system P protein (glycine dehydrogenase): Bcep18194_A3323; dihydrolipoyl dehydrogenase: Bcep18194_A5441, Bcep18194_A4651, Bcep18194_A4363; glycine cleavage system T protein (aminomethyltransferase): Bcep18194_A3325; glycine cleavage system H protein: Bcep18194_A3324.

## Further reactions
  Acetyl-CoA => Acetoacetyl-CoA. 2 Acetyl-CoA <=> CoA + Acetoacetyl-CoA (R00238, EC 2.3.1.9). Catalysed by acetyl-CoA C-acetyltransferase: Bcep18194_C7185, Bcep18194_C6652, Bcep18194_C6874, Bcep18194_C7332, Bcep18194_C7151, Bcep18194_B1439, Bcep18194_A6102, Bcep18194_A5080, Bcep18194_A5091, Bcep18194_A5205, Bcep18194_C7559, Bcep18194_B3098, Bcep18194_B1445.
  Acetoacetyl-CoA => (R)-3-Hydroxybutanoyl-CoA. (R)-3-Hydroxybutanoyl-CoA + NADP+ <=> Acetoacetyl-CoA + NADPH + H+ (R01977, EC 1.1.1.36). Catalysed by acetoacetyl-CoA reductase: Bcep18194_A6101, Bcep18194_A5090.
  Glyoxylate => 2-Hydroxy-3-oxopropanoate. 2 Glyoxylate <=> 2-Hydroxy-3-oxopropanoate + CO2 (R00013, EC 4.1.1.47). Catalysed by tartronate-semialdehyde synthase: Bcep18194_A5178.
  Oxalate => Formate. Oxalate <=> Formate + CO2 (R00522, EC 4.1.1.2). Catalysed by oxalate decarboxylase: Bcep18194_B1256.
  Formate <=> CO2. Formate + NAD+ <=> H+ + CO2 + NADH (R00519, EC 1.17.1.9). Catalysed by formate dehydrogenase: Bcep18194_C7007; formate dehydrogenase major subunit: Bcep18194_A4144, Bcep18194_B2100, Bcep18194_B2101; formate dehydrogenase iron-sulfur subunit: Bcep18194_B2099, Bcep18194_A4145; formate dehydrogenase subunit delta: Bcep18194_A4143; formate dehydrogenase subunit gamma: Bcep18194_B2098, Bcep18194_A4146.
  Glycolaldehyde <=> Glycolate. Glycolaldehyde + NAD+ + H2O <=> Glycolate + NADH + H+ (R01333, EC 1.2.1.21). Catalysed by lactaldehyde dehydrogenase / glycolaldehyde dehydrogenase: Bcep18194_B2835.
  Glycolate <=> Glyoxylate. Glycolate + NADP+ <=> Glyoxylate + NADPH + H+ (R00465, EC 1.1.1.79). Catalysed by glyoxylate/hydroxypyruvate/2-ketogluconate reductase: Bcep18194_A5027, Bcep18194_A4216; glyoxylate/hydroxypyruvate reductase: Bcep18194_A6308.
  Glycolate => Glyoxylate. Glycolate + Acceptor <=> Glyoxylate + Reduced acceptor (R00476, EC 1.1.99.14). Catalysed by glycolate dehydrogenase FAD-linked subunit: Bcep18194_B0033, Bcep18194_A3820; glycolate dehydrogenase FAD-binding subunit: Bcep18194_A3819, Bcep18194_B0032; glycolate dehydrogenase iron-sulfur subunit: Bcep18194_A3818, Bcep18194_B0031.
  Glycolate <=> Glyoxylate. Glycolate + NAD+ <=> Glyoxylate + NADH + H+ (R00717, EC 1.1.1.29). Catalysed by glycerate dehydrogenase: Bcep18194_A4851.
  L-Glutamate => L-Glutamine. ATP + L-Glutamate + Ammonia <=> ADP + Orthophosphate + L-Glutamine (R00253, EC 6.3.1.2). Catalysed by glutamine synthetase: Bcep18194_B0804, Bcep18194_A5458, Bcep18194_A5473, Bcep18194_A6343.
  Hydroxypyruvate <=> 2-Hydroxy-3-oxopropanoate (R01394, EC 5.3.1.22). Catalysed by hydroxypyruvate isomerase: Bcep18194_A5179.
  D-Glycerate <=> 2-Hydroxy-3-oxopropanoate. D-Glycerate + NAD+ <=> 2-Hydroxy-3-oxopropanoate + NADH + H+ (R01745, EC 1.1.1.60). Catalysed by 2-hydroxy-3-oxopropionate reductase: Bcep18194_A5180.
  D-Glycerate <=> 2-Hydroxy-3-oxopropanoate. D-Glycerate + NADP+ <=> 2-Hydroxy-3-oxopropanoate + NADPH + H+ (R01747, EC 1.1.1.60). Catalysed by 2-hydroxy-3-oxopropionate reductase: Bcep18194_A5180.
  D-Glycerate => 2-Phospho-D-glycerate. D-Glycerate + ATP <=> 2-Phospho-D-glycerate + ADP (R08572, EC 2.7.1.165). Catalysed by glycerate 2-kinase: Bcep18194_A5226.
  Acetate => Acetyl-CoA. ATP + Acetate + CoA <=> AMP + Diphosphate + Acetyl-CoA (R00235, EC 6.2.1.1). Catalysed by acetyl-CoA synthetase: Bcep18194_C6650, Bcep18194_C7333, Bcep18194_C7155, Bcep18194_B0715, Bcep18194_A4459, Bcep18194_A5520.
  4-Hydroxy-2-oxoglutarate <=> Pyruvate + Glyoxylate (R00470, EC 4.1.3.42). Catalysed by 2-dehydro-3-deoxyphosphogluconate aldolase / (4S)-4-hydroxy-2-oxoglutarate aldolase: Bcep18194_A3747.
  N-Formylderivatives => Formate. N-Formyl-L-glutamate + H2O <=> Formate + L-Glutamate (R00525, EC 3.5.1.68). Catalysed by N-formylglutamate deformylase: Bcep18194_A5476.
  N-Formylderivatives => Formate. 10-Formyltetrahydrofolate + H2O <=> Formate + Tetrahydrofolate (R00944, EC 3.5.1.10). Catalysed by formyltetrahydrofolate deformylase: Bcep18194_A6111, Bcep18194_B0585.
  N-Formylderivatives => Formate. L-Formylkynurenine + H2O <=> Formate + L-Kynurenine (R01959, EC 3.5.1.9). Catalysed by arylformamidase: Bcep18194_A4855, Bcep18194_B3154; arylformamidase: Bcep18194_A5908.
  meso-Tartaric acid <=> 2-Hydroxy-3-oxosuccinate. meso-Tartaric acid + NAD+ <=> 2-Hydroxy-3-oxosuccinate + NADH + H+ (R02545, EC 1.1.1.93). Catalysed by tartrate dehydrogenase/decarboxylase / D-malate dehydrogenase: Bcep18194_B3173.
  (R,R)-Tartaric acid <=> 2-Hydroxy-3-oxosuccinate. (R,R)-Tartaric acid + NAD+ <=> 2-Hydroxy-3-oxosuccinate + NADH + H+ (R06180, EC 1.1.1.93). Catalysed by tartrate dehydrogenase/decarboxylase / D-malate dehydrogenase: Bcep18194_B3173.

## Modules complete in this genome
  Glyoxylate cycle (M00012)
  Glycine cleavage system (M00621)
